One subsystem of EMBL GEMs Tolumonas auensis DSM 9187, a genome-scale metabolic model of Tolumonas auensis DSM 9187: 9 reactions and 8 genes.
The model file names no subsystems; reactions are grouped by the subsystem or pathway that their identifiers have in BiGG, VMH, KEGG or MetaCyc, so a group may be only a fragment of its pathway.

1. Alanine racemase, EC 5.1.1.1
   L-Alanine <=> D-Alanine  (cytosol)
   Genes: WP_015879768.1

2. L-alanine transaminase, EC 2.6.1.2
   2-Oxoglutarate + L-Alanine <=> L-Glutamate + Pyruvate  (cytosol)
   Genes: WP_015879731.1

3. Aspartate transaminase, EC 2.6.1.1
   2-Oxoglutarate + L-Aspartate <=> L-Glutamate + Oxaloacetate  (cytosol)
   Genes: WP_015878553.1

4. Aspartate semialdehyde dehydrogenase  irreversible, EC 1.2.1.11
   4-Phospho-L-aspartate + H+ + NADPH => L-Aspartate 4-semialdehyde + NADP+ + Phosphate  (cytosol)
   Genes: WP_012729111.1

5. L-asparaginase, EC 3.5.1.38
   L-Asparagine + H2O => L-Aspartate + Ammonium  (periplasm)
   Genes: WP_015879735.1

6. L-asparaginase, EC 3.5.1.38
   L-Asparagine + H2O => L-Aspartate + Ammonium  (cytosol)
   Genes: WP_015879735.1

7. Asparagine synthase (glutamine-hydrolysing), EC 6.3.5.4
   L-Aspartate + ATP + L-Glutamine + H2O => AMP + L-Asparagine + L-Glutamate + H+ + Diphosphate  (cytosol)
   Genes: WP_015879275.1

8. L-aspartate oxidase, EC 1.4.3.2
   L-Aspartate + H2O + O2 => Hydrogen peroxide + Ammonium + Oxaloacetate  (cytosol)
   Genes: WP_012729069.1

9. L-aspartase, EC 4.3.1.1
   L-Aspartate => Fumarate + Ammonium  (cytosol)
   Genes: WP_015880044.1

Subsystem: Alanine and Aspartate Metabolism